AGORA2 Corynebacterium mastitidis DSM 44356: Propanoate metabolism
Organism: Corynebacterium mastitidis DSM 44356
6 reactions and 8 genes.

1. Acetoacetyl Coenzyme A:Acetate Coa-Transferase (AACOAT), EC 6.2.1.16
   Acetoacetate + ATP + Coenzyme A => Acetoacetyl-CoA + AMP + Diphosphate  (cytosol)
   Genes: (B140_RS0109940 or B140_RS0101745 or B140_RS0102110) and unknown gene

2. methylisocitrate lyase (MCITL2), EC 4.1.3.30
   (2S,3R)-3-hydroxybutane-1,2,3-tricarboxylate <=> Pyruvate + Succinate  (cytosol)
   Genes: prpB [B140_RS0106060]

3. 2-Methylcitrate Synthase (MCITS), EC 2.3.3.5
   Water + Oxaloacetate + Propanoyl-CoA => 2-methylcitrate(3-) + Coenzyme A + proton  (cytosol)
   Genes: B140_RS0106065

4. 2-methylcitrate dehydratase (MCITD), EC 4.2.1.79
   2-methylcitrate(3-) => (Z)-but-2-ene-1,2,3-tricarboxylate + Water  (cytosol)
   Genes: prpD [B140_RS0106055]

5. Phosphate acetyltransferase (PTA2), EC 2.3.1.8
   hydrogenphosphate + Propanoyl-CoA => Coenzyme A + Propanoyl phosphate  (cytosol)
   Genes: pta [B140_RS0103205]

6. Propionate kinase (PPAKr), EC 2.7.2.1
   ADP + Propanoyl phosphate <=> ATP + Propionate  (cytosol)
   Genes: B140_RS0103210

Genes: B140_RS0109940, B140_RS0101745, B140_RS0102110, prpD, prpB, B140_RS0106065, B140_RS0103210, pta